# Base excision repair - Planctopirus limnophila
KEGG pathway plm03410
Organism: Planctopirus limnophila (Prokaryotes > Bacteria > Planctomycetota > Planctopirus)
Projected from a reference pathway through KEGG orthologs, so not all of it need apply to this organism.
Class: Genetic Information Processing > Replication and repair

[Genes]
- Plim_0613: endonuclease III [K10773; EC 3.2.2.-, 4.2.99.18]
- Plim_3349: A/G-specific adenine glycosylase [K03575; EC 3.2.2.31]
- Plim_2633: DNA-formamidopyrimidine glycosylase [K10563; EC 3.2.2.23, 4.2.99.18]
- Plim_0200: phage SPO1 DNA polymerase-related protein [K21929; EC 3.2.2.27]
- Plim_1386: Uracil-DNA glycosylase superfamily [K21929; EC 3.2.2.27]
- Plim_0383: apurinic endonuclease Apn1 [K01151; EC 3.1.21.2]
- Plim_3011: DNA polymerase I [K02335; EC 2.7.7.7]
- Plim_0674: single-stranded-DNA-specific exonuclease RecJ [K07462; EC 3.1.-.-]
- Plim_2844: DNA ligase, NAD-dependent [K01972; EC 6.5.1.2]
